Organism: Linum usitatissimum. PlantSEED functional roles with their genes and reactions; genes were assigned by protein similarity to curated Arabidopsis enzymes.

Acetyl-coenzyme A carboxyl transferase alpha chain (EC 6.4.1.2)
  genes: Lus10017184, Lus10021126
  ATP + Acetyl-CoA + H2CO3 <=> ADP + Phosphate + H+ + Malonyl-CoA
Acetyl-coenzyme A carboxyl transferase beta chain (EC 6.4.1.2)
  genes: Lus10002473
  ATP + Acetyl-CoA + H2CO3 <=> ADP + Phosphate + H+ + Malonyl-CoA
Acetyl-coenzyme A carboxyl transferase domain of homomeric ACCase (EC 6.4.1.2)
  genes: Lus10006934, Lus10024748, Lus10024747
  ATP + Acetyl-CoA + H2CO3 <=> ADP + Phosphate + H+ + Malonyl-CoA
Biotin carboxyl carrier domain of homomeric Acetyl-CoA carboxylase
  genes: Lus10006934, Lus10024748, Lus10024747
  ATP + Acetyl-CoA + H2CO3 <=> ADP + Phosphate + H+ + Malonyl-CoA
Biotin carboxyl carrier protein of acetyl-CoA carboxylase
  genes: Lus10004868, Lus10020619
  ATP + Acetyl-CoA + H2CO3 <=> ADP + Phosphate + H+ + Malonyl-CoA
Biotin carboxylase domain of homomeric ACCase (EC 6.3.4.14)
  genes: Lus10006934, Lus10024748, Lus10024747
  ATP + Acetyl-CoA + H2CO3 <=> ADP + Phosphate + H+ + Malonyl-CoA
Biotin carboxylase of acetyl-CoA carboxylase (EC 6.3.4.14)
  genes: Lus10028196, Lus10017534, Lus10042899, Lus10028753, Lus10028199, Lus10042901
  ATP + Acetyl-CoA + H2CO3 <=> ADP + Phosphate + H+ + Malonyl-CoA
Biotin--protein ligase (EC 6.3.4.9)(EC 6.3.4.10)(EC 6.3.4.11)(EC 6.3.4.15)
  genes: Lus10025604
  ATP + BIOT + BCCP-monomers <=> PPi + AMP + BCCP-biotin-monomers

PlantSEED subsystem: Acetyl-CoA carboxylase complexes.
Class: Fatty acids
MetaCyc pathways covered: biotin-carboxyl carrier protein assembly